Protein translocation > mitochondrion > inner mitochondrion membrane TIM22 insertion system > component Tim13
Micromonas commoda, MapMan bin assignment (PLAZA 5.0)

Identifier: 23.2.4.5
Parent bin: Protein translocation > mitochondrion > inner mitochondrion membrane TIM22 insertion system

Genes assigned to this bin (1):
- MCO15G174
